Organism: Myiagra hebetior. Proteins placed by automatic annotation (unreviewed entries).

Sub-pathway: D-glucuronate from myo-inositol
Step 1 of 1: inositol oxygenase (EC 1.13.99.1). Genes: Miox (MYIHEB_R02924, A0A7K9JBW2)
  myo-inositol + O2 = D-glucuronate + H2O + H(+) [RHEA:23696]

Pathway: myo-inositol degradation into D-glucuronate (polyol metabolism) in Myiagra hebetior.
